Thiamine diphosphate biosynthesis in Marinobacter salinus

Class: Cofactor biosynthesis. Proteins placed by automatic annotation (unreviewed entries).

Sub-pathway: thiamine phosphate from 4-amino-2-methyl-5-diphosphomethylpyrimidine and 4-methyl-5-(2-phosphoethyl)-thiazole
Step 1 of 1: thiamine phosphate synthase (EC 2.5.1.3). Genes: thiE (BKP64_12635, A0A1D9GMT5)
  2-[(2R,5Z)-2-carboxy-4-methylthiazol-5(2H)-ylidene]ethyl phosphate + 4-amino-2-methyl-5-(diphosphooxymethyl)pyrimidine + 2 H(+) = thiamine phosphate + CO2 + diphosphate [RHEA:47844]
  2-(2-carboxy-4-methylthiazol-5-yl)ethyl phosphate + 4-amino-2-methyl-5-(diphosphooxymethyl)pyrimidine + 2 H(+) = thiamine phosphate + CO2 + diphosphate [RHEA:47848]
  4-methyl-5-(2-phosphooxyethyl)-thiazole + 4-amino-2-methyl-5-(diphosphooxymethyl)pyrimidine + H(+) = thiamine phosphate + diphosphate [RHEA:22328]

Sub-pathway: thiamine diphosphate from thiamine phosphate
Step 1 of 1: thiamine-phosphate kinase (EC 2.7.4.16). Genes: thiL (BKP64_11865, A0A1D9GME1)
  thiamine phosphate + ATP = thiamine diphosphate + ADP [RHEA:15913]

Not placed at a step:
Member: tRNA uracil 4-sulfurtransferase (EC 2.8.1.4). Genes: thiI (BKP64_16685, A0A1D9GQ53)
  [ThiI sulfur-carrier protein]-S-sulfanyl-L-cysteine + a uridine in tRNA + 2 reduced [2Fe-2S]-[ferredoxin] + ATP + H(+) = [ThiI sulfur-carrier protein]-L-cysteine + a 4-thiouridine in tRNA + 2 oxidized [2Fe-2S]-[ferredoxin] + AMP + diphosphate [RHEA:24176]
  [ThiS sulfur-carrier protein]-C-terminal Gly-Gly-AMP + S-sulfanyl-L-cysteinyl-[cysteine desulfurase] + AH2 = [ThiS sulfur-carrier protein]-C-terminal-Gly-aminoethanethioate + L-cysteinyl-[cysteine desulfurase] + A + AMP + 2 H(+) [RHEA:43340]
Member: phosphomethylpyrimidine synthase (EC 4.1.99.17). Genes: thiC (BKP64_12070, A0A1D9GMI3)
  5-amino-1-(5-phospho-beta-D-ribosyl)imidazole + S-adenosyl-L-methionine = 4-amino-2-methyl-5-(phosphooxymethyl)pyrimidine + CO + 5'-deoxyadenosine + formate + L-methionine + 3 H(+) [RHEA:24840]
Member: thiazole synthase (EC 2.8.1.10). Genes: thiG (BKP64_17330, A0A1D9GQ74)
  [ThiS sulfur-carrier protein]-C-terminal-Gly-aminoethanethioate + 2-iminoacetate + 1-deoxy-D-xylulose 5-phosphate = [ThiS sulfur-carrier protein]-C-terminal Gly-Gly + 2-[(2R,5Z)-2-carboxy-4-methylthiazol-5(2H)-ylidene]ethyl phosphate + 2 H2O + H(+) [RHEA:26297]
Other members. Genes: BKP64_12630 (A0A1D9GMT1)
